Organism: Oryza brachyantha
Source: MapMan bin assignment (PLAZA 5.0)

Genes assigned to this bin (2):
- LOC102706681 (probable uridine nucleosidase 2)
- LOC102720262 (probable uridine nucleosidase 1)

MapMan bin: Nucleotide metabolism > purines > catabolism > NSH1-NSH2 nucleoside hydrolase heterodimer > component NSH1
Identifier: 6.1.5.3.1
Parent bin: Nucleotide metabolism > purines > catabolism > NSH1-NSH2 nucleoside hydrolase heterodimer
